Organism: Roseovarius indicus. Proteins placed by automatic annotation (unreviewed entries).

Sub-pathway: glycine from L-serine
Step 1 of 1: glycine hydroxymethyltransferase (EC 2.1.2.1). Genes: glyA (XM52_17990, A0A0T5P5D8)
  (6R)-5,10-methylene-5,6,7,8-tetrahydrofolate + glycine + H2O = (6S)-5,6,7,8-tetrahydrofolate + L-serine [RHEA:15481]

Pathway: glycine biosynthesis (amino-acid biosynthesis) in Roseovarius indicus.
